Tetrahydrobiopterin metabolism in Paenibacillus antibioticophila GD11
Subsystem of AGORA2 Paenibacillus antibioticophila GD11, a genome-scale metabolic model of Paenibacillus antibioticophila GD11, version 2.01. It holds 4 reactions and 3 genes.
Reactions are grouped by the subsystem they have in other AGORA2 strains.

1. GTP Cyclohydrolase I (GTPCI), EC 3.5.4.16
   GTP + H2O -> 7,8-dihydroneopterin 3-triphosphate(4-) + Formate + H+  (cytoplasm)
   Genes: TX85_RS14265
   Rhea 17476; KEGG R00424; MetaNetX MNXR100453

2. Tetrahydrobiopterin-4A-Carbinolamine Dehydratase (THBPT4ACAMDASE)
   4a-hydroxytetrahydrobiopterin -> 6,7-dihydrobiopterin + H2O  (cytoplasm)
   Genes: TX85_RS24995
   MetaNetX MNXR104802

3. 6, 7-Dihydropteridine Reductase (DHPR), EC 1.5.1.34
   6,7-dihydrobiopterin + H+ + NADH -> NAD+ + 5,6,7,8-tetrahydrobiopterin  (cytoplasm)
   Genes: TX85_RS03890
   MetaNetX MNXR97436

4. NADPH:6, 7-Dihydropteridine Oxidoreductase Ec:1.5.1.34 (r0398)
   6,7-dihydrobiopterin + H+ + NADPH -> NADP+ + 5,6,7,8-tetrahydrobiopterin  (cytoplasm)
   Genes: TX85_RS03890
   MetaNetX MNXR105334

Genes: TX85_RS03890, TX85_RS14265, TX85_RS24995